S-adenosyl-L-methionine biosynthesis in Polaribacter haliotis

Class: Amino-acid biosynthesis. Proteins placed by automatic annotation (unreviewed entries).

Sub-pathway: S-adenosyl-L-methionine from L-methionine
Step 1 of 1: methionine adenosyltransferase (EC 2.5.1.6). Genes: metK (H9I45_08015, A0A7L8AKA5)
  L-methionine + ATP + H2O = S-adenosyl-L-methionine + phosphate + diphosphate [RHEA:21080]
